Pentose phosphate pathway in Alteromonas mediterranea DE

Class: Carbohydrate degradation. Proteins placed by automatic annotation (unreviewed entries).

Sub-pathway: D-ribose 5-phosphate from D-ribulose 5-phosphate (non-oxidative stage)
Step 1 of 1: ribose-5-phosphate isomerase (EC 5.3.1.6). Genes: rpiA (MADE_1014910, F2GCW9)
  aldehydo-D-ribose 5-phosphate = D-ribulose 5-phosphate [RHEA:14657]

Sub-pathway: D-ribulose 5-phosphate from D-glucose 6-phosphate (oxidative stage)
Step 1 of 3: glucose-6-phosphate dehydrogenase (NADP(+)) (EC 1.1.1.49); glucose-6-phosphate dehydrogenase [NAD(P)(+)] (EC 1.1.1.363). Genes: zwf (MADE_1011705, F2G577)
  D-glucose 6-phosphate + NADP(+) = 6-phospho-D-glucono-1,5-lactone + NADPH + H(+) [RHEA:15841]
Step 2 of 3: 6-phosphogluconolactonase (EC 3.1.1.31). Genes: pgl (MADE_1011700, F2G576)
  6-phospho-D-glucono-1,5-lactone + H2O = 6-phospho-D-gluconate + H(+) [RHEA:12556]
Step 3 of 3: phosphogluconate dehydrogenase (NADP(+)-dependent, decarboxylating) (EC 1.1.1.44). Genes: MADE_1011655 (F2G567)
  6-phospho-D-gluconate + NADP(+) = D-ribulose 5-phosphate + CO2 + NADPH [RHEA:10116]
